# LOC105160804 targets

Organism: Sesamum indicum
Source: PlantRegMap
Method: promoter scan with the factor's binding motif, no further support

Genes with the motif in their promoter (234):
LOC105167858, LOC105169813, LOC105166087, LOC105179205, LOC105162304, LOC105166024, LOC105175109, LOC105171013, LOC105173606, LOC105155582, LOC105162666, LOC105171641, LOC105161931, LOC105160190, LOC105171115, LOC105163788, LOC105171693, LOC105177939, LOC105156003, LOC105173089, LOC105171184, LOC105157605, LOC105157244, LOC105166624, LOC105179796,
LOC105168745, LOC105174839, LOC105159550, LOC105155571, LOC105165518, LOC105173777, LOC105165561, LOC105171854, LOC105175120, LOC105159386, LOC105177729, LOC105164096, LOC105168383, LOC105163500, LOC105178568, LOC105157274, LOC105158336, LOC105169941, LOC105175883, LOC105166153, LOC105163857, LOC105178959, LOC105178029, LOC105171171, LOC105155558,
LOC105159083, LOC105175888, LOC105162929, LOC105167050, LOC105165350, LOC105172289, LOC105177381, LOC105161210, LOC105163949, LOC105174876, LOC105173949, LOC105177734, LOC105172765, LOC105174793, LOC105159913, LOC105170314, LOC105168983, LOC105173600, LOC105175351, LOC105178550, LOC105169709, LOC105157842, LOC105171177, LOC105164217, LOC105177403,
LOC105159623, LOC105162015, LOC105155358, LOC105176842, LOC105161717, LOC105170318, LOC105175994, LOC105163031, LOC105175803, LOC105159868, LOC105175415, LOC105178559, LOC105174833, LOC105168436, LOC105169503, LOC105161349, LOC105157604, LOC105177371, LOC105165821, LOC105164477, LOC105169730, LOC105164061, LOC105177373, LOC105160188, LOC105171460,
LOC105177478, LOC105172457, LOC105162906, LOC105156783, LOC105172671, LOC105167462, LOC105177605, LOC105174982, LOC105171375, LOC105178719, LOC105156778, LOC105159143, LOC105164552, LOC105165313, LOC105169973, LOC105177308, LOC105166353, LOC105174438, LOC105159417, LOC105158088, LOC105157797, LOC105178887, LOC105159258, LOC105172082, LOC105165300,
LOC105171864, LOC105179678, LOC105167058, LOC105173502, LOC105164860, LOC105175291, LOC105164972, LOC105169404, LOC105165756, LOC105172940, LOC105162560, LOC105165118, LOC105173758, LOC105173166, LOC105172075, LOC105156495, LOC105159926, LOC105157020, LOC105155534, LOC105157890, LOC105178248, LOC105177259, LOC105167713, LOC105155619, LOC105159015,
LOC105178992, LOC105156970, LOC105178975, LOC105156022, LOC105162670, LOC105157077, LOC105156531, LOC105173515, LOC105178912, LOC105159937, LOC105167167, LOC105169797, LOC105156367, LOC105165214, LOC105164508, LOC105158334, LOC105170197, LOC105171643, LOC105155865, LOC105169244, LOC105159148, TRNAS-GCU, LOC105174213, LOC105163822, LOC105157897,
LOC105171770, LOC105170101, LOC105173041, LOC105165179, LOC105174385, LOC105166410, LOC105167625, LOC105158650, LOC105170438, LOC105175503, LOC105175210, LOC105161997, LOC105165842, LOC105156729, LOC105161989, LOC105178449, LOC105166984, LOC105167262, LOC105172083, LOC105172605, LOC105161243, LOC105158577, LOC105165266, LOC105161790, LOC105157581,
LOC105174873, LOC105158196, LOC105170244, LOC105166950, LOC105174942, LOC105163819, LOC105177024, LOC105173271, LOC105174563, LOC105177309, LOC105171674, LOC105170133, LOC105175933, LOC105178023, LOC105168229, LOC105165274, LOC105175951, LOC105175475, LOC105177203, LOC105156682, LOC105173370, LOC105170687, LOC105178174, LOC105164052, LOC105180357,
LOC105156466, LOC105163242, LOC105156605, LOC105176781, LOC105165681, LOC105166715, LOC105170422, LOC105176297, LOC105179264

Product: transcription factor MYB62
